# Lysine degradation - Brevundimonas fontaquae
KEGG pathway bfq00310
Organism: Brevundimonas fontaquae (Prokaryotes > Bacteria > Alphaproteobacteria > Brevundimonas)
The steps and any description are KEGG's general ones. This genome's genes are matched to them by orthology.
Only part of this genome's gene assignments is listed here.
Class: Metabolism > Amino acid metabolism

Reactions
Acetoacetyl-CoA => Acetyl-CoA. 2 Acetyl-CoA <=> CoA + Acetoacetyl-CoA (R00238, EC 2.3.1.9). Catalysed by acetyl-CoA C-acetyltransferase: JX001_00725, JX001_03610, JX001_04660, JX001_05780.
2-Oxoadipate => (R)-2-Hydroxyglutarate. 2-Oxoadipate + Oxygen <=> (R)-2-Hydroxyglutarate + CO2 (R13011, EC 1.13.11.93). Catalysed by 2-oxoadipate dioxygenase/decarboxylase: JX001_14385.
[Dihydrolipoyllysine-residue succinyltransferase] S-glutaryldihydrolipoyllysine => Glutaryl-CoA. Glutaryl-CoA + Enzyme N6-(dihydrolipoyl)lysine <=> CoA + [Dihydrolipoyllysine-residue succinyltransferase] S-glutaryldihydrolipoyllysine (R02571, EC 2.3.1.61). Catalysed by 2-oxoglutarate dehydrogenase E2 component (dihydrolipoamide succinyltransferase): odhB (JX001_00930).
Enzyme N6-(dihydrolipoyl)lysine => Enzyme N6-(lipoyl)lysine. Enzyme N6-(dihydrolipoyl)lysine + NAD+ <=> Enzyme N6-(lipoyl)lysine + NADH + H+ (R07618, EC 1.8.1.4). Catalysed by dihydrolipoyl dehydrogenase: lpdA (JX001_02300), lpdA (JX001_04070), lpdA (JX001_10655).
D-Lysine <=> 6-Amino-2-oxohexanoate. D-Lysine + 2-Oxo acid <=> 6-Amino-2-oxohexanoate + D-Amino acid (R02851, EC 2.6.1.21). Catalysed by D-alanine transaminase: JX001_10780.
